Pathway: Streptomycin biosynthesis - Atrimonas thermophila
KEGG pathway atho00521
Organism: Atrimonas thermophila (Prokaryotes > Bacteria > Atribacterota > Atrimonas)
Genes are placed on KEGG's reference pathway by orthology. The organism may not use every step.
Class: Metabolism > Biosynthesis of other secondary metabolites

dTDP-L-Rha biosynthesis, Glc-1P => dTDP-L-Rha (module M00793, complete in this genome)
Step 1: D-Glucose 1-phosphate => dTDP-glucose. dTTP + D-Glucose 1-phosphate <=> Diphosphate + dTDP-glucose (R02328, EC 2.7.7.24). Catalysed by glucose-1-phosphate thymidylyltransferase: rfbA (M15_19520).
Step 2: dTDP-glucose => dTDP-4-oxo-6-deoxy-D-glucose. dTDP-glucose <=> dTDP-4-oxo-6-deoxy-D-glucose + H2O (R06513, EC 4.2.1.46). Catalysed by dTDP-glucose 4,6-dehydratase: rfbB (M15_19550).
Step 3: dTDP-4-oxo-6-deoxy-D-glucose <=> dTDP-4-dehydro-beta-L-rhamnose (R06514, EC 5.1.3.13). Catalysed by dTDP-4-dehydrorhamnose 3,5-epimerase: rfbC (M15_19530).
Step 4: dTDP-4-dehydro-beta-L-rhamnose => dTDP-L-rhamnose. dTDP-L-rhamnose + NADP+ <=> dTDP-4-dehydro-beta-L-rhamnose + NADPH + H+ (R02777, EC 1.1.1.133). Catalysed by dTDP-4-dehydrorhamnose reductase: rfbD (M15_19540).

Further reactions
* D-Glucose 1-phosphate <=> D-Glucose 6-phosphate (R08639, EC 5.4.2.2). Catalysed by phosphomannomutase / phosphoglucomutase: M15_11550, glmM (M15_15130).
* 1D-myo-Inositol 3-phosphate => myo-Inositol. 1D-myo-Inositol 3-phosphate + H2O <=> myo-Inositol + Orthophosphate (R01187, EC 3.1.3.25). Catalysed by myo-inositol-1(or 4)-monophosphatase: M15_11320, M15_20800.
* myo-Inositol => 2,4,6/3,5-Pentahydroxycyclohexanone. myo-Inositol + NAD+ <=> 2,4,6/3,5-Pentahydroxycyclohexanone + NADH + H+ (R01183, EC 1.1.1.18). Catalysed by myo-inositol 2-dehydrogenase / D-chiro-inositol 1-dehydrogenase: iolG_1 (M15_13880), iolG_2 (M15_16660).
* D-Glucose => D-Glucose 6-phosphate. ATP + D-Glucose <=> ADP + D-Glucose 6-phosphate (R00299, EC 2.7.1.2). Catalysed by glucokinase: M15_16360, glcK (M15_20490).

Modules complete in this genome
* dTDP-L-Rha biosynthesis, Glc-1P => dTDP-L-Rha (M00793)
